A KEGG organism pathway
Organism: Psychrosphaera ytuae (Prokaryotes > Bacteria > other Gammaproteobacteria > Psychrosphaera)
Derived from the reference map by orthology, which does not show that the pathway is active here.

Reactions:
* L-Tyrosine <=> 3-(4-Hydroxyphenyl)pyruvate. L-Tyrosine + 2-Oxoglutarate <=> 3-(4-Hydroxyphenyl)pyruvate + L-Glutamate (R00734, EC 2.6.1.1, 2.6.1.9). Catalysed by aspartate aminotransferase: J1N51_13305; histidinol-phosphate aminotransferase: hisC (J1N51_00715).
* Prephenate => 3-(4-Hydroxyphenyl)pyruvate. Prephenate + NAD+ <=> 3-(4-Hydroxyphenyl)pyruvate + CO2 + NADH + H+ (R01728, EC 1.3.1.12). Catalysed by chorismate mutase / prephenate dehydrogenase: tyrA (J1N51_06355).

This pathway is Novobiocin biosynthesis - Psychrosphaera ytuae.
KEGG pathway psym00401
Class: Metabolism > Biosynthesis of other secondary metabolites
